A KEGG organism pathway
Organism: Paracidovorax avenae (Prokaryotes > Bacteria > Betaproteobacteria > Paracidovorax)
Projected from a reference pathway through KEGG orthologs, so not all of it need apply to this organism.

Reactions
* 1D-myo-Inositol 3-phosphate => myo-Inositol. 1D-myo-Inositol 3-phosphate + H2O <=> myo-Inositol + Orthophosphate (R01187, EC 3.1.3.25). Catalysed by myo-inositol-1(or 4)-monophosphatase: Acav_3094.
* 1-Phosphatidyl-D-myo-inositol => Inositol 1-phosphate. 1-Phosphatidyl-D-myo-inositol + H2O <=> Inositol 1-phosphate + 1,2-Diacyl-sn-glycerol (R03332, EC 3.1.4.3). Catalysed by phospholipase C: Acav_0273.
* Inositol 1-phosphate => myo-Inositol. Inositol 1-phosphate + H2O <=> myo-Inositol + Orthophosphate (R01185, EC 3.1.3.25). Catalysed by myo-inositol-1(or 4)-monophosphatase: Acav_3094.
* 3-Oxopropanoate => Acetyl-CoA. 3-Oxopropanoate + CoA + NAD+ <=> Acetyl-CoA + CO2 + NADH + H+ (R00705, EC 1.2.1.18, 1.2.1.27). Catalysed by malonate-semialdehyde dehydrogenase (acetylating) / methylmalonate-semialdehyde dehydrogenase: Acav_4735, Acav_2599.
* 3-Oxopropanoate => Acetyl-CoA. 3-Oxopropanoate + CoA + NADP+ <=> Acetyl-CoA + CO2 + NADPH + H+ (R00706, EC 1.2.1.18). Catalysed by malonate-semialdehyde dehydrogenase (acetylating) / methylmalonate-semialdehyde dehydrogenase: Acav_4735, Acav_2599.
* Glycerone phosphate => D-Glyceraldehyde 3-phosphate. D-Glyceraldehyde 3-phosphate <=> Glycerone phosphate (R01015, EC 5.3.1.1). Catalysed by triosephosphate isomerase (TIM): Acav_1280.
* myo-Inositol 4-phosphate => myo-Inositol. myo-Inositol 4-phosphate + H2O <=> myo-Inositol + Orthophosphate (R01186, EC 3.1.3.25). Catalysed by myo-inositol-1(or 4)-monophosphatase: Acav_3094.

This pathway is Inositol phosphate metabolism - Paracidovorax avenae.
KEGG pathway aaa00562
Class: Metabolism > Carbohydrate metabolism
